UDP-alpha-D-glucuronate biosynthesis in Marinomonas posidonica IVIA-Po-181

Class: Nucleotide-sugar biosynthesis. Proteins placed by automatic annotation (unreviewed entries).

Sub-pathway: UDP-alpha-D-glucuronate from UDP-alpha-D-glucose
Step 1 of 1: UDP-glucose 6-dehydrogenase (EC 1.1.1.22). Genes: Mar181_0770 (F6CRR2)
  UDP-alpha-D-glucose + 2 NAD(+) + H2O = UDP-alpha-D-glucuronate + 2 NADH + 3 H(+) [RHEA:23596]
